Protein glycosylation in Halarchaeum grantii

Class: Protein modification. Proteins placed by automatic annotation (unreviewed entries).

Other members. Genes: GCM10009037_01800 (A0A830EYC0)
